# MZF1
Organism: Homo sapiens

Predicted complexes listed under this subunit:
MZF1, ZSCAN1 [hu.MAP]
RNASEH1, MZF1 [hu.MAP3]